Methionine biosynthesis in Pseudorhizobium banfieldiae NT-26

Genome GCF_000967425.1 (Alphaproteobacteria); 8 of 10 orthologous groups present.

- ThrA, Homoserine dehydrogenase (COG0460; EC 1.1.1.3): NT26_RS09675 (WP_052638602.1, 440 aa)
  (1) L-homoserine + NAD(+) = L-aspartate 4-semialdehyde + NADH + H(+). (2) L-homoserine + NADP(+) = L-aspartate 4-semialdehyde + NADPH + H(+)
- MetA, Homoserine O-succinyltransferase (COG1897; EC 2.3.1.46): NT26_RS17085 (WP_052640512.1, 306 aa)
  L-homoserine + succinyl-CoA = O-succinyl-L-homoserine + CoA
- MetC, Cystathionine gamma-synthase (COG0626; EC 2.5.1.48): NT26_RS00420 (WP_052636737.1, 394 aa), NT26_RS09830 (WP_052638629.1, 396 aa)
  O-succinyl-L-homoserine + L-cysteine = L,L-cystathionine + succinate + H(+)
- MET17, O-acetylhomoserine sulfhydrylase (COG2873; EC 2.5.1.49): NT26_RS05995 (WP_052637892.1, 427 aa)
  O-acetyl-L-homoserine + methanethiol = L-methionine + acetate + H(+)
- MetE, Methionine synthase II (cobalamin-independent) (COG0620; EC 2.1.1.14): NT26_RS18705 (WP_052642378.1, 364 aa)
  5-methyltetrahydropteroyltri-L-glutamate + L-homocysteine = tetrahydropteroyltri-L-glutamate + L-methionine
- MetH1, Methionine synthase I (cobalamin-dependent), methyltransferase domain (COG0646; EC 2.1.1.13): NT26_RS10540 (WP_052638784.1, 1257 aa)
  (6S)-5-methyl-5,6,7,8-tetrahydrofolate + L-homocysteine = (6S)-5,6,7,8-tetrahydrofolate + L-methionine
- MetH2, Methionine synthase I, cobalamin-binding domain (COG1410; EC 2.1.1.13): NT26_RS10540 (WP_052638784.1, 1257 aa)
  (6S)-5-methyl-5,6,7,8-tetrahydrofolate + L-homocysteine = (6S)-5,6,7,8-tetrahydrofolate + L-methionine
- MetK, S-adenosylmethionine synthetase (COG0192; EC 2.5.1.6): NT26_RS00165 (WP_052636653.1, 414 aa)
  L-methionine + ATP + H2O = S-adenosyl-L-methionine + phosphate + diphosphate
Not found in this genome: MET2 (COG2021), MetK2 (COG1812)
